Solute transport > channels > VIC superfamily > voltage-gated potassium cation channel (TPK/KCO)
Zea mays, MapMan bin assignment (PLAZA 5.0)

Identifier: 24.3.2.3
Parent bin: Solute transport > channels > VIC superfamily

Genes assigned to this bin (5):
- LOC100216822 (Two-pore potassium channel 1)
- LOC100284342 (calcium-activated outward-rectifying potassium channel 1)
- LOC103632543 (two pore potassium channel c)
- LOC103647353 (two pore potassium channel c)
- LOC103651301 (two-pore potassium channel 2)
